Lipoprotein biosynthesis (diacylglyceryl transfer) in Haloflavibacter putidus

Class: Protein modification. Proteins placed by automatic annotation (unreviewed entries).

Member: phosphatidylglycerol--prolipoprotein diacylglyceryl transferase (EC 2.5.1.145). Genes: lgt (FKR84_11870, A0A507ZIX2)
  L-cysteinyl-[prolipoprotein] + a 1,2-diacyl-sn-glycero-3-phospho-(1'-sn-glycerol) = an S-1,2-diacyl-sn-glyceryl-L-cysteinyl-[prolipoprotein] + sn-glycerol 1-phosphate + H(+) [RHEA:56712]
